Organism: Pantoea wallisii. Proteins placed by automatic annotation (unreviewed entries).

Member: molybdopterin synthase (EC 2.8.1.12). Genes: moaE (HA48_21230, A0A1X1CU57)
  2 [molybdopterin-synthase sulfur-carrier protein]-C-terminal-Gly-aminoethanethioate + cyclic pyranopterin phosphate + H2O = molybdopterin + 2 [molybdopterin-synthase sulfur-carrier protein]-C-terminal Gly-Gly + 2 H(+) [RHEA:26333]
Member: molybdopterin adenylyltransferase (EC 2.7.7.75). Genes: HA48_10425 (A0A1X1D9I2)
  molybdopterin + ATP + H(+) = adenylyl-molybdopterin + diphosphate [RHEA:31331]
Member: molybdopterin molybdotransferase (EC 2.10.1.1). Genes: HA48_17760 (A0A1X1D181)
  adenylyl-molybdopterin + molybdate = Mo-molybdopterin + AMP + H(+) [RHEA:35047]
Member: cyclic pyranopterin monophosphate synthase (EC 4.6.1.17). Genes: moaC (HA48_20795, A0A1X1CUX9)
  (8S)-3',8-cyclo-7,8-dihydroguanosine 5'-triphosphate = cyclic pyranopterin phosphate + diphosphate [RHEA:49580]
Other members. Genes: HA48_20800 (A0A1X1CUW1)

Pathway: molybdopterin biosynthesis (cofactor biosynthesis) in Pantoea wallisii.
